Carbon fixation pathways in prokaryotes - Candidatus Profftella armatura DC
KEGG pathway ssdc00720
Organism: Candidatus Profftella armatura DC (Prokaryotes > Bacteria > Betaproteobacteria > Profftella)
Projected from a reference pathway through KEGG orthologs, so not all of it need apply to this organism.
Only part of this genome's gene assignments is listed here.
Class: Metabolism > Energy metabolism

Carbon fixation is an important pathway for autotrophs living in various environments. Plants and cyanobacteria fix CO2 as organic compounds using solar energy mainly by the reductive pentose phosphate cycle (also called Calvin cycle, Calvin-Benson cycle, or Calvin-Benson-Bassham cycle). There are, at least, five additional carbon fixation pathways known to exist in autotrophic bacteria and archaea, which differ in reducing compounds, energy source, and oxygen sensitivity of enzymes. (i) The reductive citric acid cycle (Arnon-Buchanan cycle) is found in microaerophiles and anaerobes, such as green sulfur bacteria. In one complete turn of this cycle, four molecules of CO2 are fixed by the enzymes that are sensitive to oxygen, resulting in the production of one molecule of oxaloacetate, which is itself an intermediate of the cycle. (ii) The reductive acetyl-CoA pathway (Wood-Ljungdahl pathway) is found in strictly anaerobic bacteria and archaea (Proteobacteria, Planctomycetes, Spirochaetes, and Euryarchaeota), some of which are methane-forming. A bifunctional enzyme, carbon monoxide dehydrogenase/acetyl-CoA synthase, catalyzes the reactions from CO2 to CO and from CO2 to a methyl group, and then to generate acetyl-CoA. (iii) The 3-hydroxypropionate bicycle is found in some green non-sulphur bacteria of the family Chloroflexaceae. In one complete turn of this bicycle, three molecules of bicarbonate are converted into one molecule of pyruvate. In addition, this bicycle provides the secondary benefit of useful intermediates for biosynthesis: acetyl-CoA, glyoxylate, and succinyl-CoA. (iv) The hydroxypropionate-hydroxybutyrate cycle is found in aerobic Crenarchaeota, Acidianus, Metallosphaera, and Sulfolobales. Some of the intermediates and the carboxylation reactions are the same as in the 3-hydroxypropionate bicycle. One complete turn of this cycle generates two molecules of acetyl-CoA, one of which is reutilized in the the cycle and the other is removed for cell material biosynthesis. (v) The dicarboxylate-hydroxybutyrate cycle was named after its intermediates: succinate (a kind of dicarboxylate) and hydroxybutyrate. This cycle has been found only in Ignicoccus hospitals, a strictly anaerobic hyperthermophilic archaea. Recent genome study suggests that this cycle may exist in Desulfurococcales (to which Ignicoccus belongs) and Thermoproteales (a taxon close to the origin of archaea). The first half of the cycle, from acetyl-CoA to succinate-CoA, corresponds to the reductive citric acid cycle and the latter half of the cycle, from succinate-CoA to two molecules of acetyl-CoA, corresponds to the hydroxypropionate-hydroxybutyrate cycle.

## Reactions
* Acetyl-CoA => Malonyl-CoA. ATP + Acetyl-CoA + HCO3- <=> ADP + Orthophosphate + Malonyl-CoA (R00742, EC 6.4.1.2). Catalysed by acetyl-CoA carboxylase, biotin carboxylase subunit: accC (SSDC_00335); acetyl-CoA carboxylase carboxyl transferase subunit alpha: accA (SSDC_01400); acetyl-CoA carboxylase carboxyl transferase subunit beta: accD (SSDC_00540); acetyl-CoA carboxylase biotin carboxyl carrier protein: accB (SSDC_00340).
* Succinate <=> Fumarate. Quinone + Succinate <=> Hydroquinone + Fumarate (R02164, EC 1.3.5.1). Catalysed by succinate dehydrogenase flavoprotein subunit: sdhA (SSDC_00410); succinate dehydrogenase iron-sulfur subunit: sdhB (SSDC_00415); succinate dehydrogenase cytochrome b subunit: sdhC (SSDC_00400); succinate dehydrogenase membrane anchor subunit: sdhD (SSDC_00405).
* Fumarate <=> (S)-Malate. (S)-Malate <=> Fumarate + H2O (R01082, EC 4.2.1.2). Catalysed by fumarate hydratase, class I: fumA (SSDC_01725).
* Oxaloacetate => (S)-Malate. (S)-Malate + NAD+ <=> Oxaloacetate + NADH + H+ (R00342, EC 1.1.1.37). Catalysed by malate dehydrogenase: mdh (SSDC_00395).
* Succinate => Succinyl-CoA. ATP + Succinate + CoA <=> ADP + Orthophosphate + Succinyl-CoA (R00405, EC 6.2.1.5). Catalysed by succinyl-CoA synthetase alpha subunit: sucD (SSDC_01770); succinyl-CoA synthetase beta subunit: sucC (SSDC_01775).
* 2-Oxoglutarate => Isocitrate. Isocitrate + NADP+ <=> 2-Oxoglutarate + CO2 + NADPH + H+ (R00267, EC 1.1.1.42). Catalysed by isocitrate dehydrogenase: icd2 (SSDC_00960).
* Isocitrate => cis-Aconitate. Isocitrate <=> cis-Aconitate + H2O (R01900, EC 4.2.1.3). Catalysed by aconitate hydratase A / 2-methylisocitrate dehydratase: acnA (SSDC_00390).
* cis-Aconitate => Citrate. Citrate <=> cis-Aconitate + H2O (R01325, EC 4.2.1.3). Catalysed by aconitate hydratase A / 2-methylisocitrate dehydratase: acnA.
* 10-Formyltetrahydrofolate => 5,10-Methenyltetrahydrofolate. 5,10-Methenyltetrahydrofolate + H2O <=> 10-Formyltetrahydrofolate + H+ (R01655, EC 3.5.4.9). Catalysed by methylenetetrahydrofolate dehydrogenase (NADP+) / methenyltetrahydrofolate cyclohydrolase: folD (SSDC_00745).
* 5,10-Methenyltetrahydrofolate => 5,10-Methylenetetrahydrofolate. 5,10-Methylenetetrahydrofolate + NADP+ <=> 5,10-Methenyltetrahydrofolate + NADPH (R01220, EC 1.5.1.5). Catalysed by methylenetetrahydrofolate dehydrogenase (NADP+) / methenyltetrahydrofolate cyclohydrolase: folD.
